LPS lipid A biosynthesis in Hymenobacter wooponensis

Class: Bacterial outer membrane biogenesis. Proteins placed by automatic annotation (unreviewed entries).

Member: UDP-3-O-(3-hydroxymyristoyl)glucosamine N-acyltransferase (EC 2.3.1.191). Genes: lpxD (EU557_12100, A0A4Z0MLS9)
  a UDP-3-O-[(3R)-3-hydroxyacyl]-alpha-D-glucosamine + a (3R)-hydroxyacyl-[ACP] = a UDP-2-N,3-O-bis[(3R)-3-hydroxyacyl]-alpha-D-glucosamine + holo-[ACP] + H(+) [RHEA:53836]
